A KEGG organism pathway
Organism: Exiguobacterium mexicanum (Prokaryotes > Bacteria > Bacilli > Exiguobacterium)
Derived from the reference map by orthology, which does not show that the pathway is active here.
Only part of this genome's gene assignments is listed here.

Reaction sequence 1 (genes listed for only part of it):
1. L-Aspartate => Iminoaspartate. Reaction R00481 or R07410 or R07407.
2. Iminoaspartate => Quinolinate. Quinolinate + 2 H2O + Orthophosphate <=> Iminoaspartate + Glycerone phosphate (R04292, EC 2.5.1.72). Catalysed by quinolinate synthase: nadA (ACNOIU_10560).
3. Quinolinate => Nicotinate D-ribonucleotide. Nicotinate D-ribonucleotide + Diphosphate + CO2 <=> Quinolinate + 5-Phospho-alpha-D-ribose 1-diphosphate (R03348, EC 2.4.2.19). Catalysed by nicotinate-nucleotide pyrophosphorylase (carboxylating): nadC (ACNOIU_10565).
4. Nicotinate D-ribonucleotide <=> Deamino-NAD+. Reaction R03005.
5. Deamino-NAD+ => NAD+. ATP + Deamino-NAD+ + Ammonia <=> AMP + Diphosphate + NAD+ (R00189, EC 6.3.1.5). Catalysed by NAD+ synthase: nadE (ACNOIU_10135).

Further reactions:
Nicotinate D-ribonucleoside <=> Nicotinate. Nicotinate D-ribonucleoside + Orthophosphate <=> Nicotinate + alpha-D-Ribose 1-phosphate + H+ (R02295, EC 2.4.2.1). Catalysed by purine-nucleoside phosphorylase: deoD (ACNOIU_12360).
Nicotinamide-beta-riboside <=> Nicotinamide. Nicotinamide-beta-riboside + Orthophosphate <=> Nicotinamide + alpha-D-Ribose 1-phosphate (R02294, EC 2.4.2.1). Catalysed by purine-nucleoside phosphorylase: deoD.

This pathway is Nicotinate and nicotinamide metabolism - Exiguobacterium mexicanum.
KEGG pathway emex00760
Class: Metabolism > Metabolism of cofactors and vitamins
